Organism: Caloramator quimbayensis. Proteins placed by automatic annotation (unreviewed entries).

Sub-pathway: IMP from hypoxanthine
Step 1 of 1: hypoxanthine phosphoribosyltransferase (EC 2.4.2.8). Genes: SAMN05443428_10393 (A0A1T4WQN9)
  IMP + diphosphate = hypoxanthine + 5-phospho-alpha-D-ribose 1-diphosphate [RHEA:17973]
  GMP + diphosphate = guanine + 5-phospho-alpha-D-ribose 1-diphosphate [RHEA:25424]
Step 1 of 1: hypoxanthine phosphoribosyltransferase (EC 2.4.2.8). Genes: SAMN05443428_11846 (A0A1T4Y111)
  GMP + diphosphate = guanine + 5-phospho-alpha-D-ribose 1-diphosphate [RHEA:25424]
  IMP + diphosphate = hypoxanthine + 5-phospho-alpha-D-ribose 1-diphosphate [RHEA:17973]

Pathway: IMP biosynthesis via salvage pathway (purine metabolism) in Caloramator quimbayensis.
